RNA biosynthesis > RNA polymerase II-dependent transcription > transcription co-activation > SAGA complex > SPT recruitment module > component SPT20/ADA5
Allium sativum, MapMan bin assignment (PLAZA 5.0)

Identifier: 15.3.4.3.3.3
Parent bin: RNA biosynthesis > RNA polymerase II-dependent transcription > transcription co-activation > SAGA complex > SPT recruitment module

Genes assigned to this bin (2):
- Asa4G02365
- Asa2G00853
